EMBL GEMs Anaerotignum neopropionicum DSM 3847: Reactions with no subsystem
Organism: Anaerotignum neopropionicum DSM 3847
11 reactions and 10 genes.

- Arsenate + Reduced thioredoxin => Arsenite + H2O + Oxidized thioredoxin in the cytosol. Arsenate reductase (thioredoxin) (EC 1.20.4.4), encoded by WP_066087931.1.
- (S)-3-Hydroxydodecanoyl-CoA <=> H2O + Trans Dodec 2 enoyl CoA in the cytosol. 3 hydroxyacyl CoA dehydratase  3 hydroxydodecanoyl CoA, no gene assigned.
- (S)-2-Acetolactate + H+ + NADPH => (R)-2,3-Dihydroxy-3-methylbutanoate + NADP+ in the cytosol. Acetohydroxy acid isomeroreductase (EC 1.1.1.86), encoded by WP_066090363.1.
- Nicotinate D-ribonucleotide + Diphosphate <=> H+ + Nicotinate + 5-Phospho-alpha-D-ribose 1-diphosphate in the cytosol. Nicotinate phosphoribosyltransferase, encoded by WP_066090455.1.
- 3-Phospho-D-glycerate <=> D-Glycerate 2-phosphate in the cytosol. Phosphoglycerate mutase (EC 5.4.2.12), encoded by WP_066088100.1.
- 2 Reduced glutathione + S-Sulfo-L-cysteine <=> L-Cysteine + Oxidized glutathione + H+ + Sulfite in the cytosol. SCYSSL, no gene assigned.
- 0.000215957 10-Formyltetrahydrofolate + 0.497466 L-Alanine + 0.000215957 S-Adenosyl-L-methionine + 0.286451 L-Arginine + 0.233442 L-Asparagine + 0.233442 L-Aspartate + 52.4155 ATP + 0.00504062 Calcium + 0.00504062 Chloride + 0.000557809 CoA + 9.68419e-05 Co2+ + 0.129292 CTP + 0.000686609 Cu2+ + 0.0886878 L-Cysteine + 0.0253397 DATP + 0.0261638 DCTP + 0.0261638 DGTP + 0.0253397 DTTP + 0.000215957 FAD + 0.00650293 Fe2+ + 0.00756142 Fe3+ + 0.254849 L-Glutamine + 0.254849 L-Glutamate + 0.59329 Glycine + 0.208303 GTP + 47.0666 H2O + 0.0917461 L-Histidine + 0.281354 L-Isoleucine + 0.189029 Potassium + 0.436303 L-Leucine + 0.332324 L-Lysine + 0.148832 L-Methionine + 0.00840103 Magnesium + 0.000215957 5,10-Methylenetetrahydrofolate + 0.000669178 Mn2+ + 9.68419e-05 Menaquinol 8 + 0.00177318 NAD+ + 0.000432883 NADP+ + 0.179414 L-Phenylalanine + 0.214074 L-Proline + 0.000215957 Pyridoxal 5'-phosphate + 0.000215957 Riboflavin + 0.208977 L-Serine + 0.004201 Sulfate + 0.000215957 5,6,7,8-Tetrahydrofolate + 0.000215957 Thiamine diphosphate + 0.245675 L-Threonine + 0.0550478 L-Tryptophan + 0.133541 L-Tyrosine + 0.0968419 Undecaprenyl-diphospho-N-acetylmuramoyl-(N-acetylglucosamine)-L-ala-D-glu-meso-2,6-diaminopimeloyl-D-ala-D-ala + 0.139553 UTP + 0.409798 L-Valine + 0.000330231 Zinc => 52.2462 ADP + 52.2462 H+ + 52.242 Phosphate + 0.749462 Diphosphate in the cytosol. Biomass reaction, no gene assigned.
- H+ + NADH + 2 NADP+ + Ferredoxin (reduced form 4:2) => NAD+ + 2 NADPH + Ferredoxin (oxidized form 4:2) in the cytosol. Ferredoxin : nadp reductase, encoded by WP_066083285.1.
- CoA + Pyruvate + Ferredoxin (oxidized form 4:2) <=> Acetyl-CoA + CO2 + H+ + Ferredoxin (reduced form 4:2) in the cytosol. Pyruvate synthase, encoded by WP_066087997.1.
- Acetoacetyl-CoA + Acetyl-CoA + H2O => CoA + H+ + Hydroxymethylglutaryl CoA in the cytosol. Hydroxymethylglutaryl CoA synthase (ir) (EC 2.3.3.10), no gene assigned.
- 16 ATP + 16 H2O + 4 Ferredoxin (reduced form 4:2) + Nitrogen => 16 ADP + 6 H+ + H2 + 2 Ammonium + 16 Phosphate + 4 Ferredoxin (oxidized form 4:2) in the cytosol. Nitrogenase, encoded by (WP_066087295.1 and WP_066087302.1 and WP_066087304.1) or (WP_066087295.1 and WP_066087304.1 and WP_066089425.1).

Genes: WP_066087931.1, WP_066083285.1, WP_066090363.1, WP_066090455.1, WP_066087295.1, WP_066087302.1, WP_066087304.1, WP_066089425.1, WP_066088100.1, WP_066087997.1